# Biosynthesis of unsaturated fatty acids - Puccinia triticina (wheat leaf rust)
KEGG pathway ptrc01040
Organism: Puccinia triticina (wheat leaf rust) (Eukaryotes > Fungi > Basidiomycetes > Pucciniomycetes)
Derived from the reference map by orthology, which does not show that the pathway is active here.
Class: Metabolism > Lipid metabolism

beta-Oxidation, peroxisome, VLCFA (module M00861, partly present):
1) (6Z,9Z,12Z,15Z,18Z,21Z)-Tetracosahexaenoyl-CoA => (2E,6Z,9Z,12Z,15Z,18Z,21Z)-Tetracosaheptaenoyl-CoA. (6Z,9Z,12Z,15Z,18Z,21Z)-Tetracosahexaenoyl-CoA + Oxygen <=> (2E,6Z,9Z,12Z,15Z,18Z,21Z)-Tetracosaheptaenoyl-CoA + Hydrogen peroxide (R07934, EC 1.3.3.6). Catalysed by acyl-CoA oxidase: PtA15_1A532, PtA15_8A272.
2) (2E,6Z,9Z,12Z,15Z,18Z,21Z)-Tetracosaheptaenoyl-CoA => (3R,6Z,9Z,12Z,15Z,18Z,21Z)-3-Hydroxytetracosahexaenoyl-CoA. Reaction R07935. No gene is listed for this step.
3) (3R,6Z,9Z,12Z,15Z,18Z,21Z)-3-Hydroxytetracosahexaenoyl-CoA => (6Z,9Z,12Z,15Z,18Z,21Z)-3-Oxotetracosahexaenoyl-CoA. Reaction R07936. No gene is listed for this step.
4) (6Z,9Z,12Z,15Z,18Z,21Z)-3-Oxotetracosahexaenoyl-CoA => (4Z,7Z,10Z,13Z,16Z,19Z)-Docosahexaenoyl-CoA. (4Z,7Z,10Z,13Z,16Z,19Z)-Docosahexaenoyl-CoA + Acetyl-CoA <=> CoA + (6Z,9Z,12Z,15Z,18Z,21Z)-3-Oxotetracosahexaenoyl-CoA (R07937, EC 2.3.1.16). Catalysed by acetyl-CoA acyltransferase 1: PtA15_16A251, PtA15_8A701.
5) New starting compound: (6Z,9Z,12Z,15Z,18Z)-Tetracosapentaenoyl-CoA => (2E,6Z,9Z,12Z,15Z,18Z)-Tetracosahexaenoyl-CoA. (6Z,9Z,12Z,15Z,18Z)-Tetracosapentaenoyl-CoA + Oxygen <=> (2E,6Z,9Z,12Z,15Z,18Z)-Tetracosahexaenoyl-CoA + Hydrogen peroxide (R07950, EC 1.3.3.6). Catalysed by acyl-CoA oxidase: PtA15_1A532, PtA15_8A272.
6) (2E,6Z,9Z,12Z,15Z,18Z)-Tetracosahexaenoyl-CoA => (3R,6Z,9Z,12Z,15Z,18Z)-3-Hydroxytetracosapentaenoyl-CoA. Reaction R07951. No gene is listed for this step.
7) (3R,6Z,9Z,12Z,15Z,18Z)-3-Hydroxytetracosapentaenoyl-CoA => (6Z,9Z,12Z,15Z,18Z)-3-Oxotetracosapentaenoyl-CoA. Reaction R07952. No gene is listed for this step.
8) (6Z,9Z,12Z,15Z,18Z)-3-Oxotetracosapentaenoyl-CoA => (4Z,7Z,10Z,13Z,16Z)-Docosapentaenoyl-CoA. (4Z,7Z,10Z,13Z,16Z)-Docosapentaenoyl-CoA + Acetyl-CoA <=> CoA + (6Z,9Z,12Z,15Z,18Z)-3-Oxotetracosapentaenoyl-CoA (R07953, EC 2.3.1.16). Catalysed by acetyl-CoA acyltransferase 1: PtA15_16A251, PtA15_8A701.

Further reactions:
  3-Oxostearoyl-CoA + NADPH + H+ => NADP+ + 3-Hydroxyoctadecanoyl-CoA. 3-Oxostearoyl-CoA + NADPH + H+ <=> 3-Hydroxyoctadecanoyl-CoA + NADP+ (R07759, EC 1.1.1.330). Catalysed by 17beta-estradiol 17-dehydrogenase / very-long-chain 3-oxoacyl-CoA reductase: PtA15_2A666.
  3-Hydroxyoctadecanoyl-CoA => (2E)-Octadecenoyl-CoA. 3-Hydroxyoctadecanoyl-CoA <=> (2E)-Octadecenoyl-CoA + H2O (R07760, EC 4.2.1.134). Catalysed by very-long-chain (3R)-3-hydroxyacyl-CoA dehydratase: PtA15_11A460.
  NADPH + H+ + (2E)-Octadecenoyl-CoA => Stearoyl-CoA. (2E)-Octadecenoyl-CoA + NADPH + H+ <=> Stearoyl-CoA + NADP+ (R07761, EC 1.3.1.93). Catalysed by very-long-chain enoyl-CoA reductase: PtA15_14A129.
  Stearoyl-CoA => Oleoyl-CoA. Stearoyl-CoA + 2 Ferrocytochrome b5 + Oxygen + 2 H+ <=> Oleoyl-CoA + 2 Ferricytochrome b5 + 2 H2O (R02222, EC 1.14.19.1). Catalysed by stearoyl-CoA desaturase (Delta-9 desaturase): PtA15_13A223, PtA15_1A697, PtA15_5A513.
  Links Oleoyl-CoA and Linoleoyl-CoA. Oleoyl-CoA + 2 Ferrocytochrome b5 + Oxygen + 2 H+ <=> Linoleoyl-CoA + 2 Ferricytochrome b5 + 2 H2O (R11043, EC 1.14.19.6). Catalysed by omega-6 fatty acid desaturase / acyl-lipid omega-6 desaturase (Delta-12 desaturase): PtA15_1A110, PtA15_1A111, PtA15_1A125.
  Palmitoyl-CoA => Palmitoleoyl-CoA. Palmitoyl-CoA + 2 Ferrocytochrome b5 + Oxygen + 2 H+ <=> Palmitoleoyl-CoA + 2 Ferricytochrome b5 + 2 H2O (R12173, EC 1.14.19.1). Catalysed by stearoyl-CoA desaturase (Delta-9 desaturase): PtA15_13A223, PtA15_1A697, PtA15_5A513.
